A KEGG organism pathway
Organism: Shewanella marisflavi (Prokaryotes > Bacteria > other Gammaproteobacteria > Shewanella)
Derived from the reference map by orthology, which does not show that the pathway is active here.

## Reactions
  5-Carboxy-2-pentenoyl-CoA => (3S)-3-Hydroxyadipyl-CoA. 5-Carboxy-2-pentenoyl-CoA + H2O <=> (3S)-3-Hydroxyadipyl-CoA (R06942, EC 4.2.1.17). Catalysed by enoyl-CoA hydratase: CFF01_02730.
  Phenylpyruvate <=> L-Phenylalanine. L-Phenylalanine + 2-Oxoglutarate <=> Phenylpyruvate + L-Glutamate (R00694, EC 2.6.1.1, 2.6.1.57, 2.6.1.9). Catalysed by aspartate aminotransferase: CFF01_09580; histidinol-phosphate aminotransferase: CFF01_08225; aromatic-amino-acid transaminase: CFF01_09355.
  Phenylpyruvate => 2-Hydroxyphenylacetate. Phenylpyruvate + Oxygen <=> 2-Hydroxyphenylacetate + CO2 (R01372, EC 1.13.11.27). Catalysed by 4-hydroxyphenylpyruvate dioxygenase: hppD (CFF01_08480).
  L-Phenylalanine => N-Acetyl-L-phenylalanine. Acetyl-CoA + L-Phenylalanine <=> CoA + N-Acetyl-L-phenylalanine (R00693, EC 2.3.1.53). Catalysed by L-phenylalanine/L-methionine N-acetyltransferase: CFF01_15000.
  L-Phenylalanine => L-Tyrosine. Tetrahydrobiopterin + L-Phenylalanine + Oxygen <=> Dihydrobiopterin + L-Tyrosine + H2O (R01795, EC 1.14.16.1). Catalysed by phenylalanine-4-hydroxylase: CFF01_12275.

This pathway is Phenylalanine metabolism - Shewanella marisflavi.
KEGG pathway smav00360
Class: Metabolism > Amino acid metabolism
